Pathway: Selenocompound metabolism - Burkholderia stabilis
KEGG pathway bstl00450
Organism: Burkholderia stabilis (Prokaryotes > Bacteria > Betaproteobacteria > Burkholderia)
The steps and any description are KEGG's general ones. This genome's genes are matched to them by orthology.
Class: Metabolism > Metabolism of other amino acids

Reactions
  L-Selenocysteine => L-Alanine + Hydrogen selenide. L-Selenocysteine + Reduced acceptor <=> Hydrogen selenide + L-Alanine + Acceptor (R03599, EC 4.4.1.16). Catalysed by cysteine desulfurase / selenocysteine lyase: BBJ41_30305, BBJ41_31735.
  L-Seryl-tRNA(Sec) + Selenophosphoric acid => L-Selenocysteinyl-tRNA(Sec). L-Seryl-tRNA(Sec) + Selenophosphoric acid <=> L-Selenocysteinyl-tRNA(Sec) + Orthophosphate (R08219, EC 2.9.1.1). Catalysed by L-seryl-tRNA(Ser) seleniumtransferase: BBJ41_18390.
  Selenate => Adenylyl selenate. ATP + Selenate <=> Diphosphate + Adenylyl selenate (R04929, EC 2.7.7.4). Catalysed by bifunctional enzyme CysN/CysC: BBJ41_18140; sulfate adenylyltransferase subunit 1: BBJ41_16435; sulfate adenylyltransferase subunit 2: BBJ41_18145, BBJ41_16430.
  L-Selenocystathionine => Selenohomocysteine. L-Selenocystathionine + H2O <=> Selenohomocysteine + Ammonia + Pyruvate (R04941, EC 4.4.1.13). Catalysed by cysteine-S-conjugate beta-lyase: BBJ41_24085, BBJ41_03090, BBJ41_29790.
  Selenohomocysteine => L-Selenomethionine. Selenohomocysteine + 5-Methyltetrahydropteroyltri-L-glutamate <=> L-Selenomethionine + Tetrahydropteroyltri-L-glutamate (R09365, EC 2.1.1.13, 2.1.1.14). Catalysed by 5-methyltetrahydrofolate--homocysteine methyltransferase: BBJ41_14065, BBJ41_14070; 5-methyltetrahydropteroyltriglutamate--homocysteine methyltransferase: BBJ41_26365.
  L-Selenomethionine => Selenomethionyl-tRNA(Met). ATP + L-Selenomethionine + tRNA(Met) <=> AMP + Diphosphate + Selenomethionyl-tRNA(Met) (R04773, EC 6.1.1.10). Catalysed by methionyl-tRNA synthetase: BBJ41_16610, BBJ41_34300.
  Selenite => Hydrogen selenide. Hydrogen selenide + 3 NADP+ + 3 H2O <=> Selenite + 3 NADPH + 5 H+ (R03596, EC 1.8.1.9). Catalysed by thioredoxin reductase (NADPH): BBJ41_07335.
  Methylselenic acid => Methaneselenol. 2 NADPH + 2 H+ + Methylselenic acid <=> 2 NADP+ + 2 H2O + Methaneselenol (R09372, EC 1.8.1.9). Catalysed by thioredoxin reductase (NADPH): BBJ41_07335.
